UDP-alpha-D-xylose biosynthesis in Aggregatimonas sangjinii

Class: Nucleotide-sugar biosynthesis. Proteins placed by automatic annotation (unreviewed entries).

Other members. Genes: FGM00_16590 (A0A5B7SWD6), FGM00_17650 (A0A5B7SX41)
